N-acetylneuraminate degradation in Alkalibacterium pelagium

Class: Amino-sugar metabolism. Proteins placed by automatic annotation (unreviewed entries).

Sub-pathway: D-fructose 6-phosphate from N-acetylneuraminate
Step 3 of 5: N-acylglucosamine-6-phosphate 2-epimerase (EC 5.1.3.9). Genes: nanE (SAMN04488099_103108, A0A1H7HKV9)
  an N-acyl-D-glucosamine 6-phosphate = an N-acyl-D-mannosamine 6-phosphate [RHEA:23932]
Step 5 of 5: glucosamine-6-phosphate deaminase (EC 3.5.99.6). Genes: nagB (SAMN04488099_10195, A0A1H7EY09)
  alpha-D-glucosamine 6-phosphate + H2O = beta-D-fructose 6-phosphate + NH4(+) [RHEA:12172]
